Pathway: Cysteine and methionine metabolism - Bibersteinia trehalosi USDA-ARS-USMARC-189
KEGG pathway btrh00270
Organism: Bibersteinia trehalosi USDA-ARS-USMARC-189 (Prokaryotes > Bacteria > other Gammaproteobacteria > Bibersteinia)
Derived from the reference map by orthology, which does not show that the pathway is active here.
Class: Metabolism > Amino acid metabolism

Cysteine and methionine are sulfur-containing amino acids. Cysteine is synthesized from serine through different pathways in different organism groups. In bacteria and plants, cysteine is converted from serine (via acetylserine) by transfer of hydrogen sulfide. In animals, methionine-derived homocysteine is used as sulfur source and its condensation product with serine (cystathionine) is converted to cysteine. Cysteine is metabolized to pyruvate in multiple routes. Methionine is an essential amino acid, which animals cannot synthesize. In bacteria and plants, methionine is synthesized from aspartate. S-Adenosylmethionine (SAM), synthesized from methionine and ATP, is a methyl group donor in many important transfer reactions including DNA methylation for regulation of gene expression. SAM may also be used to regenerate methionine in the methionine salvage pathway.

Methionine biosynthesis, aspartate => homoserine => methionine (module M00017, complete in this genome):
Step 1: L-Aspartate => 4-Phospho-L-aspartate. ATP + L-Aspartate <=> ADP + 4-Phospho-L-aspartate (R00480, EC 2.7.2.4). Catalysed by aspartate kinase: F543_12530; bifunctional aspartokinase / homoserine dehydrogenase 1: F543_8080.
Step 2: 4-Phospho-L-aspartate => L-Aspartate 4-semialdehyde. L-Aspartate 4-semialdehyde + Orthophosphate + NADP+ <=> 4-Phospho-L-aspartate + NADPH + H+ (R02291, EC 1.2.1.11). Catalysed by aspartate-semialdehyde dehydrogenase: F543_3760.
Step 3: L-Aspartate 4-semialdehyde <=> L-Homoserine. L-Homoserine + NAD+ <=> L-Aspartate 4-semialdehyde + NADH + H+ (R01773, EC 1.1.1.3). Catalysed by bifunctional aspartokinase / homoserine dehydrogenase 1: F543_8080. Alternatively: L-Homoserine + NADP+ <=> L-Aspartate 4-semialdehyde + NADPH + H+ (R01775, EC 1.1.1.3). Catalysed by bifunctional aspartokinase / homoserine dehydrogenase 1: F543_8080.
Step 4: L-Homoserine <=> O-Succinyl-L-homoserine. Succinyl-CoA + L-Homoserine <=> CoA + O-Succinyl-L-homoserine (R01777, EC 2.3.1.46). Catalysed by homoserine O-acetyltransferase/O-succinyltransferase: F543_14400.
Step 5: O-Succinyl-L-homoserine => L-Cystathionine. O-Succinyl-L-homoserine + L-Cysteine <=> L-Cystathionine + Succinate (R03260, EC 2.5.1.48). Catalysed by cystathionine gamma-synthase: F543_10790.
Step 6: From the product of step 3: L-Homoserine => O-Phospho-L-homoserine. ATP + L-Homoserine <=> ADP + O-Phospho-L-homoserine (R01771, EC 2.7.1.39). Catalysed by homoserine kinase: F543_8070.
Step 7: O-Phospho-L-homoserine => L-Cystathionine. Reaction R13363. No gene is listed for this step.
Step 8: L-Cystathionine => L-Homocysteine. L-Cystathionine + H2O <=> L-Homocysteine + Ammonia + Pyruvate (R01286, EC 4.4.1.13). Catalysed by cysteine-S-conjugate beta-lyase: F543_9460.
Step 9: L-Homocysteine => L-Methionine. 5-Methyltetrahydrofolate + L-Homocysteine <=> Tetrahydrofolate + L-Methionine (R00946, EC 2.1.1.13). Catalysed by 5-methyltetrahydrofolate--homocysteine methyltransferase: F543_6860. Alternatively: 5-Methyltetrahydropteroyltri-L-glutamate + L-Homocysteine <=> Tetrahydropteroyltri-L-glutamate + L-Methionine (R04405, EC 2.1.1.14). Catalysed by 5-methyltetrahydropteroyltriglutamate--homocysteine methyltransferase: F543_11820, F543_18130.

Cysteine biosynthesis, serine => cysteine (module M00021, complete in this genome):
Step 1: L-Serine <=> O-Acetyl-L-serine. L-Serine + Acetyl-CoA <=> O-Acetyl-L-serine + CoA (R00586, EC 2.3.1.30). Catalysed by serine O-acetyltransferase: F543_18640.
Step 2: O-Acetyl-L-serine + Hydrogen sulfide => L-Cysteine. O-Acetyl-L-serine + Hydrogen sulfide <=> L-Cysteine + Acetate (R00897, EC 2.5.1.47). Catalysed by cysteine synthase: F543_19670.

Cysteine biosynthesis, methionine => cysteine (module M00609, partly present):
Step 1: L-Methionine => S-Adenosyl-L-methionine. Orthophosphate + Diphosphate + S-Adenosyl-L-methionine <=> ATP + L-Methionine + H2O (R00177, EC 2.5.1.6). Catalysed by S-adenosylmethionine synthetase: F543_9330.
Step 2: S-Adenosyl-L-methionine => S-Adenosyl-L-homocysteine. Reaction R10404. No gene is listed for this step.
Step 3: S-Adenosyl-L-homocysteine => S-Ribosyl-L-homocysteine. S-Adenosyl-L-homocysteine + H2O <=> S-Ribosyl-L-homocysteine + Adenine (R00194, EC 3.2.2.9). Catalysed by adenosylhomocysteine nucleosidase: F543_420.
Step 4: S-Ribosyl-L-homocysteine => L-Homocysteine. S-Ribosyl-L-homocysteine <=> (S)-4,5-Dihydroxypentane-2,3-dione + L-Homocysteine (R01291, EC 4.4.1.21). Catalysed by S-ribosylhomocysteine lyase: F543_4430.
Step 5: L-Homocysteine => L-Cystathionine. Reaction R10305. No gene is listed for this step.
Step 6: L-Cystathionine <=> L-Cysteine. Reaction R01001. No gene is listed for this step.

Further reactions:
5'-Methylthioadenosine => 5-Methylthio-D-ribose. 5'-Methylthioadenosine + H2O <=> Adenine + 5-Methylthio-D-ribose (R01401, EC 3.2.2.9). Catalysed by adenosylhomocysteine nucleosidase: F543_420.
5'-Methylthioadenosine => S-Methyl-5-thio-D-ribose 1-phosphate. 5'-Methylthioadenosine + Orthophosphate <=> Adenine + S-Methyl-5-thio-D-ribose 1-phosphate (R01402, EC 2.4.2.28). Catalysed by purine-nucleoside/S-methyl-5'-thioadenosine phosphorylase / adenosine deaminase: F543_8960.
S-Adenosyl-L-methionine => S-Adenosyl-L-homocysteine. S-Adenosyl-L-methionine + DNA cytosine <=> S-Adenosyl-L-homocysteine + 5-Methylcytosine in DNA (R04858, EC 2.1.1.37). Catalysed by DNA (cytosine-5)-methyltransferase 1: F543_850.
L-Homoserine => O-Acetyl-L-homoserine. Acetyl-CoA + L-Homoserine <=> CoA + O-Acetyl-L-homoserine (R01776, EC 2.3.1.31). Catalysed by homoserine O-acetyltransferase/O-succinyltransferase: F543_14400.
O-Acetyl-L-homoserine => L-Homocysteine. O-Acetyl-L-homoserine + Thiosulfate + Thioredoxin + H+ <=> L-Homocysteine + Sulfite + Thioredoxin disulfide + Acetate (R02026). Catalysed by cystathionine gamma-synthase: F543_10790.
O-Acetyl-L-homoserine => L-Cystathionine. O-Acetyl-L-homoserine + L-Cysteine <=> L-Cystathionine + Acetate (R03217, EC 2.5.1.48). Catalysed by cystathionine gamma-synthase: F543_10790.
O-Succinyl-L-homoserine => 2-Oxobutanoate. O-Succinyl-L-homoserine + H2O <=> 2-Oxobutanoate + Succinate + Ammonia (R00999, EC 2.5.1.48). Catalysed by cystathionine gamma-synthase: F543_10790.
2-Oxobutanoate <=> (S)-2-Aminobutanoate. (S)-2-Aminobutanoate + 2-Oxoglutarate <=> 2-Oxobutanoate + L-Glutamate (R10991, EC 2.6.1.42). Catalysed by branched-chain amino acid aminotransferase: F543_7830.
O-Succinyl-L-homoserine => L-Homocysteine. O-Succinyl-L-homoserine + Hydrogen sulfide <=> L-Homocysteine + Succinate (R01288, EC 2.5.1.48). Catalysed by cystathionine gamma-synthase: F543_10790.
L-Cysteine <=> Pyruvate. L-Cysteine + H2O <=> Hydrogen sulfide + Pyruvate + Ammonia (R00782, EC 4.4.1.13). Catalysed by cysteine-S-conjugate beta-lyase: F543_9460.
3-Sulfino-L-alanine => 3-Sulfinylpyruvate. 3-Sulfino-L-alanine + 2-Oxoglutarate <=> 3-Sulfinylpyruvate + L-Glutamate (R02619, EC 2.6.1.1). Catalysed by aspartate aminotransferase: F543_10920.
L-Cysteine <=> Mercaptopyruvate. L-Cysteine + 2-Oxoglutarate <=> Mercaptopyruvate + Glutamate (R00896, EC 2.6.1.1). Catalysed by aspartate aminotransferase: F543_10920.
L-Cysteate <=> 3-Sulfopyruvate. L-Cysteate + 2-Oxoglutarate <=> 3-Sulfopyruvate + L-Glutamate (R02433, EC 2.6.1.1). Catalysed by aspartate aminotransferase: F543_10920.
L-Cysteine <=> D-Cysteine (R00903, EC 5.1.1.10). Catalysed by amino-acid racemase: F543_18420.
L-Cystine => Thiocysteine. L-Cystine + H2O <=> Pyruvate + Ammonia + Thiocysteine (R02408, EC 4.4.1.13). Catalysed by cysteine-S-conjugate beta-lyase: F543_9460.
L-Serine => Dehydroalanine. L-Serine <=> Dehydroalanine + H2O (R00590, EC 4.3.1.17). Catalysed by L-serine dehydratase: F543_10160.
O-Phospho-L-serine <=> 3-Phosphonooxypyruvate. O-Phospho-L-serine + 2-Oxoglutarate <=> 3-Phosphonooxypyruvate + L-Glutamate (R04173, EC 2.6.1.52). Catalysed by phosphoserine aminotransferase: F543_12480.
3-Phosphonooxypyruvate <=> 3-Phospho-D-glycerate. 3-Phospho-D-glycerate + NAD+ <=> 3-Phosphonooxypyruvate + NADH + H+ (R01513, EC 1.1.1.95). Catalysed by D-3-phosphoglycerate dehydrogenase / 2-oxoglutarate reductase: F543_20010.
O-Phospho-L-serine => L-Cysteine. O-Phospho-L-serine + Hydrogen sulfide <=> L-Cysteine + Orthophosphate (R07274, EC 2.5.1.47). Catalysed by cysteine synthase: F543_19670.
(2R)-3-Sulfolactate <=> 3-Sulfopyruvate. (2R)-3-Sulfolactate + NAD+ <=> 3-Sulfopyruvate + NADH + H+ (R07136, EC 1.1.1.37). Catalysed by malate dehydrogenase: F543_17010.

Modules complete in this genome:
Cysteine biosynthesis, serine => cysteine (M00021)
Methionine biosynthesis, aspartate => homoserine => methionine (M00017)
